MapMan bin: Photosynthesis > photophosphorylation > photosystem II > LHC-II complex > component LHCb5
Species: Malus domestica
Database: MapMan bin assignment (PLAZA 5.0)
Identifier: 1.1.1.1.3
Parent bin: Photosynthesis > photophosphorylation > photosystem II > LHC-II complex

Genes assigned to this bin (3):
- MD00G1161400
- MD00G1103100
- MD05G1000500
